L-arginine biosynthesis in Larkinella rosea

Class: Amino-acid biosynthesis. Proteins placed by automatic annotation (unreviewed entries).

Sub-pathway: N(2)-acetyl-L-ornithine from L-glutamate
Step 2 of 4: acetylglutamate kinase (EC 2.7.2.8). Genes: argB (EHT25_17675, A0A3P1BN11)
  N-acetyl-L-glutamate + ATP = N-acetyl-L-glutamyl 5-phosphate + ADP [RHEA:14629]
Step 3 of 4: N-acetyl-gamma-glutamyl-phosphate reductase (EC 1.2.1.38). Genes: argC (EHT25_12375, A0A3P1BTF3)
  N-acetyl-L-glutamate 5-semialdehyde + phosphate + NADP(+) = N-acetyl-L-glutamyl 5-phosphate + NADPH + H(+) [RHEA:21588]

Sub-pathway: carbamoyl phosphate from bicarbonate
Step 1 of 1: carbamoyl-phosphate synthase (glutamine-hydrolyzing) (EC 6.3.5.5). Genes: carA (EHT25_29350, A0A3P1BDG0)
  hydrogencarbonate + L-glutamine + 2 ATP + H2O = carbamoyl phosphate + L-glutamate + 2 ADP + phosphate + 2 H(+) [RHEA:18633]
  L-glutamine + H2O = L-glutamate + NH4(+) [RHEA:15889]

Sub-pathway: L-arginine from L-ornithine and carbamoyl phosphate
Step 3 of 3: argininosuccinate lyase (EC 4.3.2.1). Genes: argH (EHT25_12695, A0A3P1BTH5)
  2-(N(omega)-L-arginino)succinate = fumarate + L-arginine [RHEA:24020]

Not placed at a step:
Member: N-succinylornithine carbamoyltransferase (EC 2.1.3.11). Genes: argF' (EHT25_17670, A0A3P1BMM2)
  N(2)-succinyl-L-ornithine + carbamoyl phosphate = N(2)-succinyl-L-citrulline + phosphate + H(+) [RHEA:25884]
Other members. Genes: EHT25_12385 (A0A3P1BUS2)
